Methylamine degradation in Desulfopila aestuarii DSM 18488

Class: One-carbon metabolism. Proteins placed by automatic annotation (unreviewed entries).

Other members. Genes: SAMN02745220_01850 (A0A1M7Y567)
